Organism: Solanum lycopersicum
Source: MapMan bin assignment (MapMan store resource 539)

Genes assigned to this bin (1):
- LOC101254358 (chloroplastic group IIA intron splicing facilitator CRS1, chloroplastic)

MapMan bin: RNA processing > organelle machinery > pre-RNA splicing > plastidial RNA splicing > CFM-type splicing factor families > splicing factor (CRS1)
Identifier: 16.6.1.1.1.1
Parent bin: RNA processing > organelle machinery > pre-RNA splicing > plastidial RNA splicing > CFM-type splicing factor families
